# Lipid metabolism > glycerolipid biosynthesis > phosphatidylcholine > phospho-base N-methyltransferase

Organism: Brassica rapa
Source: MapMan bin assignment (PLAZA 5.0)

Genes assigned to this bin (5):
- BraA07t30614Z
- BraA06t23638Z
- BraA07t31496Z
- BraA04t16741Z
- BraA05t22014Z

Identifier: 5.2.5.1
Parent bin: Lipid metabolism > glycerolipid biosynthesis > phosphatidylcholine
